A KEGG organism pathway
Organism: Bifidobacterium choerinum (Prokaryotes > Bacteria > Actinomycetota > Bifidobacterium)
Genes are placed on KEGG's reference pathway by orthology. The organism may not use every step.

## Reactions
  2-Oxo-3-hydroxy-4-phosphobutanoate <=> O-Phospho-4-hydroxy-L-threonine. O-Phospho-4-hydroxy-L-threonine + 2-Oxoglutarate <=> 2-Oxo-3-hydroxy-4-phosphobutanoate + L-Glutamate (R05085, EC 2.6.1.52). Catalysed by phosphoserine aminotransferase: BcFMB_04750.
  D-Ribose 5-phosphate + D-Glyceraldehyde 3-phosphate + L-Glutamine => Pyridoxal phosphate. D-Ribose 5-phosphate + D-Glyceraldehyde 3-phosphate + L-Glutamine <=> Pyridoxal phosphate + L-Glutamate + 3 H2O + Orthophosphate (R10089, EC 4.3.3.6). Catalysed by pyridoxal 5'-phosphate synthase pdxS subunit: BcFMB_01120; pyridoxal 5'-phosphate synthase pdxT subunit: BcFMB_01125.
  O-Phospho-4-hydroxy-L-threonine => 4-Hydroxy-L-threonine. O-Phospho-4-hydroxy-L-threonine + H2O <=> 4-Hydroxy-L-threonine + Orthophosphate (R05086, EC 4.2.3.1). Catalysed by threonine synthase: BcFMB_06060.
  Pyridoxine <=> Pyridoxal. Pyridoxine + NADP+ <=> Pyridoxal + NADPH + H+ (R01708, EC 1.1.1.65). Catalysed by pyridoxine 4-dehydrogenase: BcFMB_04040.
  Pyridoxal => Pyridoxal phosphate. ATP + Pyridoxal <=> ADP + Pyridoxal phosphate (R00174, EC 2.7.1.35). Catalysed by pyridoxine kinase: BcFMB_08270.
  Pyridoxine => Pyridoxine phosphate. ATP + Pyridoxine <=> ADP + Pyridoxine phosphate (R01909, EC 2.7.1.35). Catalysed by pyridoxine kinase: BcFMB_08270.
  Pyridoxamine => Pyridoxamine phosphate. ATP + Pyridoxamine <=> ADP + Pyridoxamine phosphate (R02493, EC 2.7.1.35). Catalysed by pyridoxine kinase: BcFMB_08270.

This pathway is Vitamin B6 metabolism - Bifidobacterium choerinum.
KEGG pathway bcho00750
Class: Metabolism > Metabolism of cofactors and vitamins

## Modules complete in this genome
  Pyridoxal phosphate biosynthesis, R5P + glyceraldehyde-3P + glutamine => pyridoxal-P (M00916)
